MapMan bin: Secondary metabolism > terpenoids > carotenoid biosynthesis > xanthophylls > carotenoid hydroxylase activities > carotenoid beta-ring hydroxylase (BCH)
Species: Setaria viridis
Database: MapMan bin assignment (PLAZA 5.0)
Identifier: 9.1.6.2.1.1
Parent bin: Secondary metabolism > terpenoids > carotenoid biosynthesis > xanthophylls > carotenoid hydroxylase activities

Genes assigned to this bin (2):
- LOC117836060 (beta-carotene 3-hydroxylase 1, chloroplastic)
- LOC117862782 (beta-carotene hydroxylase 2, chloroplastic)
